One subsystem of EMBL GEMs Ruegeria meonggei CECT 8411, a genome-scale metabolic model of Ruegeria meonggei CECT 8411: 12 reactions and 15 genes.
The model file names no subsystems; reactions are grouped by the subsystem or pathway that their identifiers have in BiGG, VMH, KEGG or MetaCyc, so a group may be only a fragment of its pathway.

- L-Aspartate + ATP <=> 4-Phospho-L-aspartate + ADP in the cytosol. Aspartate kinase (EC 2.7.2.4), encoded by WP_085824553.1.
- L-Aspartate 4-semialdehyde + Nicotinamide adenine dinucleotide phosphate + Phosphate <=> 4-Phospho-L-aspartate + H+ + Nicotinamide adenine dinucleotide phosphate - reduced in the cytosol. Aspartate-semialdehyde dehydrogenase (EC 1.2.1.11), encoded by WP_085822556.1.
- L-Allo-threonine + Nicotinamide adenine dinucleotide phosphate <=> L-2-Amino-3-oxobutanoate + H+ + Nicotinamide adenine dinucleotide phosphate - reduced in the cytosol. L-allo-threonine dehydrogenase (EC 1.1.1.381), encoded by WP_085823605.1.
- L-Homoserine + Nicotinamide adenine dinucleotide phosphate <=> L-Aspartate 4-semialdehyde + H+ + Nicotinamide adenine dinucleotide phosphate - reduced in the cytosol. Homoserine dehydrogenase (NADPH) (EC 1.1.1.3), encoded by WP_085821856.1.
- L-Aspartate 4-semialdehyde + Pyruvate => 2,3-Dihydrodipicolinate + H+ + 2 H2O in the cytosol. Dihydrodipicolinate synthase, encoded by WP_085821549.1 or WP_085822166.1 or WP_085823352.1.
- 2,3-Dihydrodipicolinate + H+ + Nicotinamide adenine dinucleotide phosphate - reduced => Nicotinamide adenine dinucleotide phosphate + 2,3,4,5-Tetrahydrodipicolinate in the cytosol. Dihydrodipicolinate reductase (NADPH) (EC 1.3.1.26), encoded by WP_085822707.1.
- H2O + Succinyl-CoA + 2,3,4,5-Tetrahydrodipicolinate => Coenzyme A + N-Succinyl-2-L-amino-6-oxoheptanedioate in the cytosol. Tetrahydrodipicolinate succinylase (EC 2.3.1.117), encoded by WP_085823443.1.
- 2-Oxoglutarate + N-Succinyl-LL-2,6-diaminoheptanedioate <=> L-Glutamate + N-Succinyl-2-L-amino-6-oxoheptanedioate in the cytosol. Succinyldiaminopimelate transaminase (EC 2.6.1.17), encoded by WP_085823382.1 or WP_085824568.1.
- H2O + N-Succinyl-LL-2,6-diaminoheptanedioate => LL-2,6-Diaminoheptanedioate + Succinate in the cytosol. Succinyl-diaminopimelate desuccinylase (EC 3.5.1.18), encoded by WP_085823439.1.
- LL-2,6-Diaminoheptanedioate <=> Meso-2,6-Diaminoheptanedioate in the cytosol. Diaminopimelate epimerase (EC 5.1.1.7), encoded by WP_085822585.1.
- Meso-2,6-Diaminoheptanedioate + H+ => CO2 + L-Lysine in the cytosol. Diaminopimelate decarboxylase (EC 4.1.1.20), encoded by WP_085822930.1.
- H2O + O-Phospho-L-homoserine => Phosphate + L-Threonine in the cytosol. Threonine synthase (EC 4.2.3.1), encoded by WP_085824532.1.

Genes: WP_085822556.1, WP_085824553.1, WP_085823605.1, WP_085822930.1, WP_085822585.1, WP_085822707.1, WP_085821549.1, WP_085822166.1, WP_085823352.1, WP_085821856.1, WP_085823439.1, WP_085823382.1, WP_085824568.1, WP_085823443.1, WP_085824532.1

Subsystem: Threonine and Lysine Metabolism